Cysteine and methionine metabolism - Eubacterium callanderi
KEGG pathway elm00270
Organism: Eubacterium callanderi (Prokaryotes > Bacteria > Clostridia > Eubacterium)
Genes are placed on KEGG's reference pathway by orthology. The organism may not use every step.
Class: Metabolism > Amino acid metabolism

Methionine biosynthesis, aspartate => homoserine => methionine (module M00017, complete in this genome)
1) L-Aspartate => 4-Phospho-L-aspartate. ATP + L-Aspartate <=> ADP + 4-Phospho-L-aspartate (R00480, EC 2.7.2.4). Catalysed by aspartate kinase: ELI_3153, ELI_3258.
2) 4-Phospho-L-aspartate => L-Aspartate 4-semialdehyde. L-Aspartate 4-semialdehyde + Orthophosphate + NADP+ <=> 4-Phospho-L-aspartate + NADPH + H+ (R02291, EC 1.2.1.11). Catalysed by aspartate-semialdehyde dehydrogenase: ELI_3254.
3) L-Aspartate 4-semialdehyde <=> L-Homoserine. L-Homoserine + NAD+ <=> L-Aspartate 4-semialdehyde + NADH + H+ (R01773, EC 1.1.1.3). Catalysed by homoserine dehydrogenase: ELI_3154. Alternatively: L-Homoserine + NADP+ <=> L-Aspartate 4-semialdehyde + NADPH + H+ (R01775, EC 1.1.1.3). Catalysed by homoserine dehydrogenase: ELI_3154.
4) L-Homoserine <=> O-Succinyl-L-homoserine. Succinyl-CoA + L-Homoserine <=> CoA + O-Succinyl-L-homoserine (R01777, EC 2.3.1.46). Catalysed by homoserine O-succinyltransferase/O-acetyltransferase: ELI_0124.
5) O-Succinyl-L-homoserine => L-Cystathionine. O-Succinyl-L-homoserine + L-Cysteine <=> L-Cystathionine + Succinate (R03260, EC 2.5.1.48). Catalysed by cystathionine gamma-synthase: ELI_3636.
6) From the product of step 3: L-Homoserine => O-Phospho-L-homoserine. ATP + L-Homoserine <=> ADP + O-Phospho-L-homoserine (R01771, EC 2.7.1.39). Catalysed by homoserine kinase: ELI_3156.
7) O-Phospho-L-homoserine => L-Cystathionine. Reaction R13363. No gene is listed for this step.
8) L-Cystathionine => L-Homocysteine. L-Cystathionine + H2O <=> L-Homocysteine + Ammonia + Pyruvate (R01286, EC 4.4.1.13). Catalysed by cysteine-S-conjugate beta-lyase: ELI_3637.
9) L-Homocysteine => L-Methionine. 5-Methyltetrahydrofolate + L-Homocysteine <=> Tetrahydrofolate + L-Methionine (R00946, EC 2.1.1.13). Catalysed by 5-methyltetrahydrofolate--homocysteine methyltransferase: ELI_3641.

Cysteine biosynthesis, serine => cysteine (module M00021, complete in this genome)
1) L-Serine <=> O-Acetyl-L-serine. L-Serine + Acetyl-CoA <=> O-Acetyl-L-serine + CoA (R00586, EC 2.3.1.30). Catalysed by serine O-acetyltransferase: ELI_2577.
2) O-Acetyl-L-serine + Hydrogen sulfide => L-Cysteine. O-Acetyl-L-serine + Hydrogen sulfide <=> L-Cysteine + Acetate (R00897, EC 2.5.1.47). Catalysed by cysteine synthase: ELI_0125, ELI_3635.

Cysteine biosynthesis, methionine => cysteine (module M00609, partly present)
1) L-Methionine => S-Adenosyl-L-methionine. Orthophosphate + Diphosphate + S-Adenosyl-L-methionine <=> ATP + L-Methionine + H2O (R00177, EC 2.5.1.6). Catalysed by S-adenosylmethionine synthetase: ELI_3062.
2) S-Adenosyl-L-methionine => S-Adenosyl-L-homocysteine. Reaction R10404. No gene is listed for this step.
3) S-Adenosyl-L-homocysteine => S-Ribosyl-L-homocysteine. S-Adenosyl-L-homocysteine + H2O <=> S-Ribosyl-L-homocysteine + Adenine (R00194, EC 3.2.2.9). Catalysed by adenosylhomocysteine nucleosidase: ELI_4111.
4) S-Ribosyl-L-homocysteine => L-Homocysteine. S-Ribosyl-L-homocysteine <=> (S)-4,5-Dihydroxypentane-2,3-dione + L-Homocysteine (R01291, EC 4.4.1.21). Catalysed by S-ribosylhomocysteine lyase: ELI_3373.
5) L-Homocysteine => L-Cystathionine. Reaction R10305. No gene is listed for this step.
6) L-Cystathionine <=> L-Cysteine. Reaction R01001. No gene is listed for this step.

Further reactions
- 5'-Methylthioadenosine => 5-Methylthio-D-ribose. 5'-Methylthioadenosine + H2O <=> Adenine + 5-Methylthio-D-ribose (R01401, EC 3.2.2.9). Catalysed by adenosylhomocysteine nucleosidase: ELI_4111.
- 5-Methylthio-D-ribose => S-Methyl-5-thio-D-ribose 1-phosphate. ATP + 5-Methylthio-D-ribose <=> ADP + S-Methyl-5-thio-D-ribose 1-phosphate (R04143, EC 2.7.1.100). Catalysed by 5-methylthioribose kinase: ELI_0028, ELI_0902, ELI_0903.
- 5'-Methylthioadenosine => S-Methyl-5-thio-D-ribose 1-phosphate. 5'-Methylthioadenosine + Orthophosphate <=> Adenine + S-Methyl-5-thio-D-ribose 1-phosphate (R01402, EC 2.4.2.28). Catalysed by 5'-methylthioadenosine phosphorylase: ELI_0749.
- S-Methyl-5-thio-D-ribose 1-phosphate <=> S-Methyl-5-thio-D-ribulose 1-phosphate (R04420, EC 5.3.1.23). Catalysed by methylthioribose-1-phosphate isomerase: ELI_0750.
- S-Adenosyl-L-methionine => S-Adenosyl-L-homocysteine. S-Adenosyl-L-methionine + DNA cytosine <=> S-Adenosyl-L-homocysteine + 5-Methylcytosine in DNA (R04858, EC 2.1.1.37). Catalysed by DNA (cytosine-5)-methyltransferase 1: ELI_3130.
- Methanethiol => L-Methionine. O-Acetyl-L-homoserine + Methanethiol <=> L-Methionine + Acetate (R00651, EC 2.5.1.49). Catalysed by O-acetylhomoserine (thiol)-lyase: ELI_0126.
- L-Aspartate 4-semialdehyde => L-Homocysteine. Hydrogen sulfide + L-Aspartate 4-semialdehyde + 2 Reduced ferredoxin + 2 H+ <=> L-Homocysteine + H2O + 2 Oxidized ferredoxin (R12505, EC 2.8.1.16). Catalysed by L-aspartate semialdehyde sulfurtransferase: ELI_3644; L-aspartate semialdehyde sulfurtransferase ferredoxin: ELI_3643.
- L-Homoserine => O-Acetyl-L-homoserine. Acetyl-CoA + L-Homoserine <=> CoA + O-Acetyl-L-homoserine (R01776, EC 2.3.1.31). Catalysed by homoserine O-succinyltransferase/O-acetyltransferase: ELI_0124.
- O-Acetyl-L-homoserine => L-Homocysteine. O-Acetyl-L-homoserine + Hydrogen sulfide <=> L-Homocysteine + Acetate (R01287, EC 2.5.1.49). Catalysed by O-acetylhomoserine (thiol)-lyase: ELI_0126.
- O-Acetyl-L-homoserine => L-Homocysteine. O-Acetyl-L-homoserine + Thiosulfate + Thioredoxin + H+ <=> L-Homocysteine + Sulfite + Thioredoxin disulfide + Acetate (R02026). Catalysed by cystathionine gamma-synthase: ELI_3636; O-acetylhomoserine (thiol)-lyase: ELI_0126.
- O-Acetyl-L-homoserine => L-Cystathionine. O-Acetyl-L-homoserine + L-Cysteine <=> L-Cystathionine + Acetate (R03217, EC 2.5.1.48). Catalysed by cystathionine gamma-synthase: ELI_3636.
- O-Succinyl-L-homoserine => 2-Oxobutanoate. O-Succinyl-L-homoserine + H2O <=> 2-Oxobutanoate + Succinate + Ammonia (R00999, EC 2.5.1.48). Catalysed by cystathionine gamma-synthase: ELI_3636.
- 2-Oxobutanoate <=> (S)-2-Aminobutanoate. (S)-2-Aminobutanoate + 2-Oxoglutarate <=> 2-Oxobutanoate + L-Glutamate (R10991, EC 2.6.1.42). Catalysed by branched-chain amino acid aminotransferase: ELI_0178, ELI_1801.
- O-Succinyl-L-homoserine => L-Homocysteine. O-Succinyl-L-homoserine + Hydrogen sulfide <=> L-Homocysteine + Succinate (R01288, EC 2.5.1.48). Catalysed by cystathionine gamma-synthase: ELI_3636.
- L-Cysteine <=> Pyruvate. L-Cysteine + H2O <=> Hydrogen sulfide + Pyruvate + Ammonia (R00782, EC 4.4.1.13). Catalysed by cysteine-S-conjugate beta-lyase: ELI_3637.
- 3-Sulfino-L-alanine => 3-Sulfinylpyruvate. 3-Sulfino-L-alanine + 2-Oxoglutarate <=> 3-Sulfinylpyruvate + L-Glutamate (R02619, EC 2.6.1.1). Catalysed by aspartate aminotransferase: ELI_0170, ELI_1218.
- L-Cysteine <=> Mercaptopyruvate. L-Cysteine + 2-Oxoglutarate <=> Mercaptopyruvate + Glutamate (R00896, EC 2.6.1.1). Catalysed by aspartate aminotransferase: ELI_0170, ELI_1218.
- L-Cysteate <=> 3-Sulfopyruvate. L-Cysteate + 2-Oxoglutarate <=> 3-Sulfopyruvate + L-Glutamate (R02433, EC 2.6.1.1). Catalysed by aspartate aminotransferase: ELI_0170, ELI_1218.
- L-Cystine => Thiocysteine. L-Cystine + H2O <=> Pyruvate + Ammonia + Thiocysteine (R02408, EC 4.4.1.13). Catalysed by cysteine-S-conjugate beta-lyase: ELI_3637.
- L-Serine => Dehydroalanine. L-Serine <=> Dehydroalanine + H2O (R00590, EC 4.3.1.17). Catalysed by L-serine dehydratase: ELI_0322, ELI_1345, ELI_1346.
- O-Phospho-L-serine <=> 3-Phosphonooxypyruvate. O-Phospho-L-serine + 2-Oxoglutarate <=> 3-Phosphonooxypyruvate + L-Glutamate (R04173, EC 2.6.1.52). Catalysed by phosphoserine aminotransferase: ELI_0729.
- 3-Phosphonooxypyruvate <=> 3-Phospho-D-glycerate. 3-Phospho-D-glycerate + NAD+ <=> 3-Phosphonooxypyruvate + NADH + H+ (R01513, EC 1.1.1.95). Catalysed by D-3-phosphoglycerate dehydrogenase / 2-oxoglutarate reductase: ELI_0434, ELI_0529, ELI_0730.
- O-Phospho-L-serine => L-Cysteine. O-Phospho-L-serine + Hydrogen sulfide <=> L-Cysteine + Orthophosphate (R07274, EC 2.5.1.47). Catalysed by cysteine synthase: ELI_0125, ELI_3635.
- O-Acetyl-L-serine => S-Sulfo-L-cysteine. O-Acetyl-L-serine + Thiosulfate <=> S-Sulfo-L-cysteine + Acetate (R03132, EC 2.5.1.144). Catalysed by S-sulfo-L-cysteine synthase (O-acetyl-L-serine-dependent): ELI_0702.

Modules complete in this genome
- Cysteine biosynthesis, serine => cysteine (M00021)
- Methionine biosynthesis, aspartate => homoserine => methionine (M00017)
